Organism: Psychrobacter immobilis. Proteins placed by automatic annotation (unreviewed entries).

Sub-pathway: thiamine phosphate from 4-amino-2-methyl-5-diphosphomethylpyrimidine and 4-methyl-5-(2-phosphoethyl)-thiazole
Step 1 of 1: thiamine phosphate synthase (EC 2.5.1.3). Genes: thiE (C8D84_10195, A0A2V2A663)
  2-[(2R,5Z)-2-carboxy-4-methylthiazol-5(2H)-ylidene]ethyl phosphate + 4-amino-2-methyl-5-(diphosphooxymethyl)pyrimidine + 2 H(+) = thiamine phosphate + CO2 + diphosphate [RHEA:47844]
  2-(2-carboxy-4-methylthiazol-5-yl)ethyl phosphate + 4-amino-2-methyl-5-(diphosphooxymethyl)pyrimidine + 2 H(+) = thiamine phosphate + CO2 + diphosphate [RHEA:47848]
  4-methyl-5-(2-phosphooxyethyl)-thiazole + 4-amino-2-methyl-5-(diphosphooxymethyl)pyrimidine + H(+) = thiamine phosphate + diphosphate [RHEA:22328]

Sub-pathway: thiamine diphosphate from thiamine phosphate
Step 1 of 1: thiamine-phosphate kinase (EC 2.7.4.16). Genes: thiL (C8D84_11363, A0A2V1ZSR1)
  thiamine phosphate + ATP = thiamine diphosphate + ADP [RHEA:15913]

Not placed at a step:
Member: phosphomethylpyrimidine synthase (EC 4.1.99.17). Genes: thiC (C8D84_104103, A0A2V2A6K0)
  5-amino-1-(5-phospho-beta-D-ribosyl)imidazole + S-adenosyl-L-methionine = 4-amino-2-methyl-5-(phosphooxymethyl)pyrimidine + CO + 5'-deoxyadenosine + formate + L-methionine + 3 H(+) [RHEA:24840]
Member: thiazole synthase (EC 2.8.1.10). Genes: thiG (C8D84_10799, A0A2V2A2W1)
  [ThiS sulfur-carrier protein]-C-terminal-Gly-aminoethanethioate + 2-iminoacetate + 1-deoxy-D-xylulose 5-phosphate = [ThiS sulfur-carrier protein]-C-terminal Gly-Gly + 2-[(2R,5Z)-2-carboxy-4-methylthiazol-5(2H)-ylidene]ethyl phosphate + 2 H2O + H(+) [RHEA:26297]
Member: aminopyrimidine aminohydrolase (EC 3.5.99.2). Genes: C8D84_10877 (A0A2V1ZRL7)
  4-amino-5-aminomethyl-2-methylpyrimidine + H2O = 4-amino-5-hydroxymethyl-2-methylpyrimidine + NH4(+) [RHEA:31799]
  thiamine + H2O = 5-(2-hydroxyethyl)-4-methylthiazole + 4-amino-5-hydroxymethyl-2-methylpyrimidine + H(+) [RHEA:17509]
Other members. Genes: C8D84_1079 (A0A2V2A2Q3)

Pathway: thiamine diphosphate biosynthesis (cofactor biosynthesis) in Psychrobacter immobilis.
